Organism: Rattus norvegicus (translated from human by orthology)

Regulation collected from pathway and interaction resources:
- Phosphorylation at Ser261 by Prkci [PhosphoSite]
- Phosphorylation at Thr401 by Prkaa1 [PhosphoSite]
- Phosphorylation at Ser405 by Mapk3 [HPRD, KEA, PhosphoNetworks, PhosphoSite, SIGNOR, phosphoELM; PMID 10537323, 15144186, 17081983, 18088087, 20444238, 21079800]; A0A8I6A2T9 [HPRD, PhosphoSite, REACH, SIGNOR, Sparser, phosphoELM; PMID 20444238, 21079800, 26490115, 29152154]; Map2k1 [KEA; PMID 10537323, 15144186, 15302935, 17081983]; Mapk1 [HPRD, KEA, PhosphoNetworks, PhosphoSite, SIGNOR, phosphoELM; PMID 17570479, 20444238, 21079800]; Prkcd [PhosphoSite, SIGNOR; PMID 26490115]; Cdk1 [HPRD, KEA, PhosphoSite, phosphoELM; PMID 17570479]; Cdk2 [HPRD, PhosphoSite, phosphoELM]
- Phosphorylation at Tyr421 by Src [HPRD, KEA, PhosphoSite, REACH, RLIMS-P, SIGNOR, Sparser, dbPTM, phosphoELM; PMID 10921917, 16497976, 17016520, 17287340, 17389395, 18088087, 18491316, 18669648, 18707149, 19413330, 20068231, 9748248, 12522270, 15169891, 15592455, 17570479, 16162656, 17292556, 19273217, 19419567, 22761768, 22823952, 22952866, 24465712, 24675741, 25077552, 25682866, 26142315, 27009365, 27603901, 27758765, 28522963, 29172953, 29515177, 32498343, 19534553, 19690332]; Fer [HPRD, KEA, NCI-PID, PhosphoSite, Sparser, phosphoELM; PMID 10921917, 16497976, 17016520, 17287340, 17389395, 18088087, 18491316, 18669648, 18707149, 19413330, 20068231, 9748248, 12522270, 15169891, 15592455, 16176974, 29172953]; A6J6S3 [PhosphoSite, REACH, Sparser; PMID 27758765, 28306714]; Ptk2 [PhosphoSite, REACH, RLIMS-P, SIGNOR, Sparser; PMID 22952866]; Ptk2b [PhosphoSite, REACH, SIGNOR, Sparser; PMID 29133485]; Fyn [PhosphoNetworks, PhosphoSite, Sparser; PMID 29172953]; A0A8J8XNH3 [PhosphoNetworks, PhosphoSite]
- Phosphorylation at Tyr466 by Src [BEL-Large-Corpus, HPRD, KEA, PhosphoSite, REACH, SIGNOR, Sparser, phosphoELM; PMID 9748248, 17570479, 12601080, 17292556, 19273217, 22761768, 22823952, 22952866, 24465712, 25077552, 27009365, 28522963, 28769876, 29172953, 29515177, 32498343]; Ptk2 [PhosphoSite, REACH, SIGNOR, Sparser; PMID 22952866]; Ptk2b [PhosphoSite, SIGNOR, Sparser; PMID 29133485]; Fer [PhosphoSite, Sparser; PMID 29172953]; Fyn [PhosphoSite, Sparser; PMID 29172953]; Ptprg [SIGNOR; PMID 25624455]; Abl1 [PhosphoSite]; A0A8J8XNH3 [PhosphoSite]; Lyn [PhosphoSite]
- Phosphorylation at Tyr482 by Src [BEL-Large-Corpus, HPRD, KEA, PhosphoSite, REACH, SIGNOR, Sparser, phosphoELM; PMID 9748248, 17570479, 12601080, 17292556, 19273217, 22761768, 22823952, 22952866, 24465712, 28522963, 32498343]; Ptk2 [PhosphoSite, REACH, SIGNOR, Sparser; PMID 22952866]; Ptk2b [PhosphoSite, SIGNOR, Sparser; PMID 29133485]; Abl1 [PhosphoSite, RLIMS-P, SIGNOR; PMID 20861316]; Fer [PhosphoSite]; Fyn [PhosphoSite]

Target: XP+006230684
Identifier: XP_006230684